L-arginine degradation VI (arginase 2 pathway)

Organism: Helianthus annuus
Source: SunflowerCyc enzyme list, placed on PMN pathways by enzyme name (computationally predicted pathway/genome database)

Reaction steps:
1. H2O + L-arginine => urea + L-ornithine (EC 3.5.3.1; ARGINASE-RXN)
   enzyme: arginase, encoded by HanXRQChr16g0519941, HanXRQChr16g0519961
2. L-ornithine + 2-oxoglutarate => L-glutamate + L-glutamate 5-semialdehyde (EC 2.6.1.13; ORNITHINE-GLU-AMINOTRANSFERASE-RXN)
   enzyme: ornithine aminotransferase, encoded by HanXRQChr03g0090071
3. L-glutamate 5-semialdehyde <=> H+ + H2O + (S)-1-pyrroline-5-carboxylate (SPONTPRO-RXN; spontaneous)
4. (S)-1-pyrroline-5-carboxylate + NAD(P)H + 2 H+ => L-proline + NAD(P)+ (EC 1.5.1.2; PYRROLINECARBREDUCT-RXN)
   enzyme: pyrroline-5-carboxylate reductase, encoded by HanXRQChr09g0266491, HanXRQChr08g0208641

Genes (5): HanXRQChr16g0519941, HanXRQChr16g0519961, HanXRQChr03g0090071, HanXRQChr09g0266491, HanXRQChr08g0208641

Identifier: ARG-PRO-PWY
Pathway class: L-arginine Degradation
Linked pathways: L-proline -> L-proline degradation
Evidence in the reference record: computational

Summary (from the reference record of this pathway):
In AraCyc: The existence of this pathway in Arabidopsis is supported by literature evidence. Arabidopsis enzymes were found for each step of this pathway, suggesting its existence in this organism. However the pathway as it is presented remains to be confirmed. The computational assignment of enzymes and genes to the pathway remains to be validated. In the meantime, more information on curated enzymes from other species can be obtained by clicking on the pathway unification link to MetaCyc (see below).
